A KEGG organism pathway
Organism: Physcomitrium patens (spreading earthmoss) (Eukaryotes > Plants > other Land plants > Mosses)
Derived from the reference map by orthology, which does not show that the pathway is active here.

## Reactions
- Formamide => Ammonia. Formamide + H2O <=> Formate + Ammonia (R00524, EC 3.5.1.49). Catalysed by formamidase: 112279244.
- 3-Cyano-L-alanine => L-Aspartate. 3-Cyano-L-alanine + 2 H2O <=> L-Aspartate + Ammonia (R00486, EC 3.5.5.4). Catalysed by beta-cyano-L-alanine hydratase/nitrilase: 112274445.
- L-Asparagine => L-Aspartate. L-Asparagine + H2O <=> L-Aspartate + Ammonia (R00485, EC 3.5.1.1). Catalysed by L-asparaginase / beta-aspartyl-peptidase: 112273300, 112276065, 112286140, 112291323.
- 3-Cyano-L-alanine => L-Asparagine. L-Asparagine <=> 3-Cyano-L-alanine + H2O (R01267, EC 3.5.5.4, 4.2.1.65). Catalysed by beta-cyano-L-alanine hydratase/nitrilase: 112274445.
- 3-Cyano-L-alanine => gamma-Glutamyl-beta-cyanoalanine. 3-Cyano-L-alanine + L-Glutamate <=> gamma-Glutamyl-beta-cyanoalanine + H2O (R03970, EC 2.3.2.2). Catalysed by gamma-glutamyltranspeptidase / glutathione hydrolase / leukotriene-C4 hydrolase: 112282076.
- 3-Aminopropiononitrile => gamma-Glutamyl-beta-aminopropiononitrile. 3-Aminopropiononitrile + L-Glutamate <=> gamma-Glutamyl-beta-aminopropiononitrile + H2O (R03971, EC 2.3.2.2). Catalysed by gamma-glutamyltranspeptidase / glutathione hydrolase / leukotriene-C4 hydrolase: 112282076.
- Dhurrin => (S)-4-Hydroxymandelonitrile. Dhurrin + H2O <=> (S)-4-Hydroxymandelonitrile + beta-D-Glucose (R10035, EC 3.2.1.21). Catalysed by beta-glucosidase: 112275891, 112278141, 112276416, 112284018.
- Glycine <=> L-Serine. 5,10-Methylenetetrahydrofolate + Glycine + H2O <=> Tetrahydrofolate + L-Serine (R00945, EC 2.1.2.1). Catalysed by glycine hydroxymethyltransferase: 112281737, 112281699, 112289599, 112290356, 112290357, 112290921, 112292574.
- Prunasin => Mandelonitrile. Prunasin + H2O <=> Mandelonitrile + D-Glucose (R02558, EC 3.2.1.21). Catalysed by beta-glucosidase: 112275891, 112278141, 112276416, 112284018.
- Amygdalin => Prunasin. Prunasin + D-Glucose <=> Amygdalin + H2O (R02985, EC 3.2.1.21). Catalysed by beta-glucosidase: 112275891, 112278141, 112276416, 112284018.
- Lotaustralin => (2R)-2-Hydroxy-2-methylbutanenitrile. Lotaustralin + H2O <=> (2R)-2-Hydroxy-2-methylbutanenitrile + beta-D-Glucose (R10039, EC 3.2.1.21). Catalysed by beta-glucosidase: 112275891, 112278141, 112276416, 112284018.
- Linamarin => Acetone cyanohydrin. Linamarin + H2O <=> Acetone cyanohydrin + beta-D-Glucose (R10040, EC 3.2.1.21). Catalysed by beta-glucosidase: 112275891, 112278141, 112276416, 112284018.

This pathway is Cyanoamino acid metabolism - Physcomitrium patens (spreading earthmoss).
KEGG pathway ppp00460
Class: Metabolism > Metabolism of other amino acids
